Organism: Musa acuminata
Source: MapMan bin assignment (PLAZA 5.0)

Genes assigned to this bin (1):
- Ma06_g36700

MapMan bin: Chromatin organisation > post-translational histone modification > histone deacetylation > HD1 histone deacetylase family > class-I histone deacetylase activities > HDA9-PWR deacetylation complex > component HOS15
Identifier: 12.3.2.1.1.1.3
Parent bin: Chromatin organisation > post-translational histone modification > histone deacetylation > HD1 histone deacetylase family > class-I histone deacetylase activities > HDA9-PWR deacetylation complex
